Alanine, aspartate and glutamate metabolism - Clostridium botulinum B1 Okra
KEGG pathway cbb00250
Organism: Clostridium botulinum B1 Okra (Prokaryotes > Bacteria > Clostridia > Clostridium)
Projected from a reference pathway through KEGG orthologs, so not all of it need apply to this organism.
Class: Metabolism > Amino acid metabolism

## Reactions
L-Glutamate => 4-Aminobutanoate. L-Glutamate <=> 4-Aminobutanoate + CO2 (R00261, EC 4.1.1.15). Catalysed by glutamate decarboxylase: CLD_2710.
L-Glutamate <=> Ammonia + 2-Oxoglutarate. L-Glutamate + NAD+ + H2O <=> 2-Oxoglutarate + Ammonia + NADH + H+ (R00243, EC 1.4.1.2). Catalysed by glutamate dehydrogenase: gluD (CLD_2829).
L-Glutamate <=> Ammonia + 2-Oxoglutarate. L-Glutamate + NADP+ + H2O <=> 2-Oxoglutarate + Ammonia + NADPH + H+ (R00248, EC 1.4.1.13). Catalysed by glutamate synthase (NADPH) small chain: gltA (CLD_1219), gltA (CLD_2910).
L-Glutamine + 2-Oxoglutarate => L-Glutamate. 2 L-Glutamate + NADP+ <=> L-Glutamine + 2-Oxoglutarate + NADPH + H+ (R00114, EC 1.4.1.13). Catalysed by glutamate synthase (NADPH) small chain: gltA.
L-Glutamate => L-Glutamine. ATP + L-Glutamate + Ammonia <=> ADP + Orthophosphate + L-Glutamine (R00253, EC 6.3.1.2). Catalysed by glutamine synthetase: CLD_0920.
L-Glutamine => Ammonia + L-Glutamate. L-Glutamine + H2O <=> L-Glutamate + Ammonia (R00256, EC 3.5.1.2, 6.3.5.5). Catalysed by glutaminase: glsA (CLD_1766); carbamoyl-phosphate synthase large subunit: CLD_1868.
L-Glutamine => Carbamoyl phosphate. 2 ATP + L-Glutamine + HCO3- + H2O <=> 2 ADP + Orthophosphate + L-Glutamate + Carbamoyl phosphate (R00575, EC 6.3.5.5). Catalysed by carbamoyl-phosphate synthase large subunit: CLD_1868.
2-Oxoglutaramate => 2-Oxoglutarate. 2-Oxoglutaramate + H2O <=> 2-Oxoglutarate + Ammonia (R00269, EC 3.5.1.3). Catalysed by omega-amidase: CLD_2819.
L-Glutamine => D-Glucosamine 6-phosphate. L-Glutamine + D-Fructose 6-phosphate <=> L-Glutamate + D-Glucosamine 6-phosphate (R00768, EC 2.6.1.16). Catalysed by glutamine---fructose-6-phosphate transaminase (isomerizing): glmS (CLD_1096).
L-Glutamine => 5-Phosphoribosylamine. 5-Phosphoribosylamine + Diphosphate + L-Glutamate <=> L-Glutamine + 5-Phospho-alpha-D-ribose 1-diphosphate + H2O (R01072, EC 2.4.2.14). Catalysed by amidophosphoribosyltransferase: purF (CLD_1630), purF (CLD_1664).
2-Oxosuccinamate => Oxaloacetate. 2-Oxosuccinamate + H2O <=> Oxaloacetate + Ammonia (R00348, EC 3.5.1.3). Catalysed by omega-amidase: CLD_2819.
L-Aspartate <=> Oxaloacetate. L-Aspartate + 2-Oxoglutarate <=> Oxaloacetate + L-Glutamate (R00355, EC 2.6.1.1). Catalysed by aspartate aminotransferase: aspB (CLD_2242), aspB (CLD_2836); aspartate aminotransferase: CLD_3552.
L-Aspartate => Oxaloacetate. L-Aspartate + H2O + Oxygen <=> Oxaloacetate + Ammonia + Hydrogen peroxide (R00357, EC 1.4.3.16). Catalysed by L-aspartate oxidase: CLD_3102.
L-Aspartate => L-Alanine. L-Aspartate <=> L-Alanine + CO2 (R00397, EC 4.1.1.12). Catalysed by aspartate 4-decarboxylase: CLD_3403.
L-Aspartate => L-Asparagine. ATP + L-Aspartate + Ammonia <=> AMP + Diphosphate + L-Asparagine (R00483, EC 6.3.1.1). Catalysed by aspartate--ammonia ligase: asnA (CLD_3049).
L-Asparagine => L-Aspartate. L-Asparagine + H2O <=> L-Aspartate + Ammonia (R00485, EC 3.5.1.1). Catalysed by L-asparaginase: ansA (CLD_2120).
L-Aspartate => N6-(1,2-Dicarboxyethyl)-AMP. GTP + IMP + L-Aspartate <=> GDP + Orthophosphate + N6-(1,2-Dicarboxyethyl)-AMP (R01135, EC 6.3.4.4). Catalysed by adenylosuccinate synthase: purA (CLD_0858).
N6-(1,2-Dicarboxyethyl)-AMP => Fumarate. N6-(1,2-Dicarboxyethyl)-AMP <=> Fumarate + AMP (R01083, EC 4.3.2.2). Catalysed by adenylosuccinate lyase: purB (CLD_2245).
L-Aspartate => N-Carbamoyl-L-aspartate. Carbamoyl phosphate + L-Aspartate <=> Orthophosphate + N-Carbamoyl-L-aspartate (R01397, EC 2.1.3.2). Catalysed by aspartate carbamoyltransferase catalytic subunit: pyrB (CLD_1290); aspartate carbamoyltransferase regulatory subunit: pyrI (CLD_1291).
L-Aspartate => N-(L-Arginino)succinate. ATP + L-Citrulline + L-Aspartate <=> AMP + Diphosphate + N-(L-Arginino)succinate (R01954, EC 6.3.4.5). Catalysed by argininosuccinate synthase: argG (CLD_1894).
N-(L-Arginino)succinate => Fumarate. N-(L-Arginino)succinate <=> Fumarate + L-Arginine (R01086, EC 4.3.2.1). Catalysed by argininosuccinate lyase: argH (CLD_1895).

## Compounds on the reference map, across all species
Ammonia; Pyruvate; L-Glutamate; 2-Oxoglutarate; Oxaloacetate; L-Alanine; Succinate; L-Aspartate; L-Glutamine; Fumarate; L-Asparagine; Citrate; Carbamoyl phosphate; Succinate semialdehyde; 4-Aminobutanoate; D-Glucosamine 6-phosphate; D-Aspartate; N-Carbamoyl-L-aspartate; 2-Oxoglutaramate; N-Acetyl-L-aspartate; 2-Oxosuccinamate; 5-Phosphoribosylamine; N-(L-Arginino)succinate; N6-(1,2-Dicarboxyethyl)-AMP; (S)-1-Pyrroline-5-carboxylate; N-Acetylaspartylglutamate; beta-Citryl-L-glutamate; N-Acetylaspartylglutamylglutamate

## Related pathways
Glycolysis / Gluconeogenesis; Citrate cycle (TCA cycle); Arginine biosynthesis; Purine metabolism; Pyrimidine metabolism; Glycine, serine and threonine metabolism; Monobactam biosynthesis; Lysine biosynthesis; Arginine and proline metabolism; Histidine metabolism; beta-Alanine metabolism; Cyanoamino acid metabolism; D-Amino acid metabolism; Glutathione metabolism; Amino sugar and nucleotide sugar metabolism; Pyruvate metabolism; Glyoxylate and dicarboxylate metabolism; Butanoate metabolism; Nicotinate and nicotinamide metabolism; Pantothenate and CoA biosynthesis; Porphyrin metabolism; Nitrogen metabolism
